A KEGG organism pathway
Organism: Marinobacter adhaerens (Prokaryotes > Bacteria > other Gammaproteobacteria > Marinobacter)
The steps and any description are KEGG's general ones. This genome's genes are matched to them by orthology.

## Reaction sequence 1
1) Oxaloacetate + Propanoyl-CoA <=> 2-Methylcitrate. 2-Methylcitrate + CoA <=> Propanoyl-CoA + Oxaloacetate + H2O (R00931, EC 2.3.3.5). Catalysed by 2-methylcitrate synthase: HP15_1931.
2) 2-Methylcitrate => 2-Methyl-trans-aconitate. 2-Methylcitrate <=> 2-Methyl-trans-aconitate + H2O (R11263, EC 4.2.1.117). Catalysed by 2-methylcitrate dehydratase (2-methyl-trans-aconitate forming): acnA (HP15_1930).
3) 2-Methyl-trans-aconitate <=> (Z)-But-2-ene-1,2,3-tricarboxylate (R11264, EC 5.3.3.-). Catalysed by 2-methylaconitate isomerase: HP15_1929.
- Alternative to steps 2-3: 2-Methylcitrate => (Z)-But-2-ene-1,2,3-tricarboxylate. 2-Methylcitrate <=> (Z)-But-2-ene-1,2,3-tricarboxylate + H2O (R04424, EC 4.2.1.79). Catalysed by 2-methylcitrate dehydratase: prpD (HP15_1928).
4) (Z)-But-2-ene-1,2,3-tricarboxylate <=> (2S,3R)-3-Hydroxybutane-1,2,3-tricarboxylate. (2S,3R)-3-Hydroxybutane-1,2,3-tricarboxylate <=> (Z)-But-2-ene-1,2,3-tricarboxylate + H2O (R04425, EC 4.2.1.99). Catalysed by aconitate hydratase 2 / 2-methylisocitrate dehydratase: HP15_2203.
5) (2S,3R)-3-Hydroxybutane-1,2,3-tricarboxylate <=> Succinate. (2S,3R)-3-Hydroxybutane-1,2,3-tricarboxylate <=> Pyruvate + Succinate (R00409, EC 4.1.3.30). Catalysed by methylisocitrate lyase: prpB2 (HP15_1932).
6) Succinate => Fumarate. Quinone + Succinate <=> Hydroquinone + Fumarate (R02164, EC 1.3.5.1). Catalysed by succinate dehydrogenase flavoprotein subunit: sdhA (HP15_1519); succinate dehydrogenase iron-sulfur subunit: HP15_1520; succinate dehydrogenase cytochrome b subunit: HP15_1517; succinate dehydrogenase membrane anchor subunit: HP15_1518.
7) Fumarate => (S)-Malate. (S)-Malate <=> Fumarate + H2O (R01082, EC 4.2.1.2). Catalysed by fumarate hydratase, class I: HP15_1143; fumarate hydratase, class II: fumC1 (HP15_3132).
8) (S)-Malate => Oxaloacetate. (S)-Malate + Quinone <=> Oxaloacetate + Hydroquinone (R00361, EC 1.1.5.4). Catalysed by malate dehydrogenase (quinone): mqo (HP15_1635), mqo (HP15_3121).

## Further reactions
- Propenoyl-CoA <=> 3-Hydroxypropionyl-CoA. 3-Hydroxypropionyl-CoA <=> Propenoyl-CoA + H2O (R03045, EC 4.2.1.17). Catalysed by 3-hydroxyacyl-CoA dehydrogenase / enoyl-CoA hydratase / 3-hydroxybutyryl-CoA epimerase: fadJ (HP15_1232); 3-hydroxyacyl-CoA dehydrogenase / enoyl-CoA hydratase / 3-hydroxybutyryl-CoA epimerase / enoyl-CoA isomerase: HP15_1512.
- 3-Oxopropanoate => Acetyl-CoA. 3-Oxopropanoate + CoA + NAD+ <=> Acetyl-CoA + CO2 + NADH + H+ (R00705, EC 1.2.1.18, 1.2.1.27). Catalysed by malonate-semialdehyde dehydrogenase (acetylating) / methylmalonate-semialdehyde dehydrogenase: aldH6A1 (HP15_906), HP15_2655.
- 3-Oxopropanoate => Acetyl-CoA. 3-Oxopropanoate + CoA + NADP+ <=> Acetyl-CoA + CO2 + NADPH + H+ (R00706, EC 1.2.1.18). Catalysed by malonate-semialdehyde dehydrogenase (acetylating) / methylmalonate-semialdehyde dehydrogenase: aldH6A1, HP15_2655.
- Propanoyl-CoA <=> Propionyladenylate. Propionyladenylate + CoA <=> AMP + Propanoyl-CoA (R00926, EC 6.2.1.1, 6.2.1.17). Catalysed by acetyl-CoA synthetase: HP15_923, HP15_811; propionyl-CoA synthetase: HP15_2053.
- Propionyladenylate <=> Propanoate. ATP + Propanoate <=> Diphosphate + Propionyladenylate (R01354, EC 6.2.1.1, 6.2.1.17). Catalysed by acetyl-CoA synthetase: HP15_923, HP15_811; propionyl-CoA synthetase: HP15_2053.
- Propanoyl phosphate <=> Propanoyl-CoA. Propanoyl-CoA + Orthophosphate <=> Propanoyl phosphate + CoA (R00921, EC 2.3.1.8). Catalysed by phosphate acetyltransferase: pta (HP15_1498).
- Thiamin diphosphate + 2-Oxobutanoate => 2-(alpha-Hydroxypropyl)thiamine diphosphate. 2-Oxobutanoate + Thiamin diphosphate <=> 2-(alpha-Hydroxypropyl)thiamine diphosphate + CO2 (R10996, EC 1.2.4.4). Catalysed by 2-oxoisovalerate dehydrogenase E1 component subunit alpha: HP15_61, HP15_1634; 2-oxoisovalerate dehydrogenase E1 component subunit beta: HP15_63, HP15_1633.
- 2-(alpha-Hydroxypropyl)thiamine diphosphate + Enzyme N6-(lipoyl)lysine <=> Enzyme N6-(S-propyldihydrolipoyl)lysine + Thiamin diphosphate (R10997, EC 1.2.4.4). Catalysed by 2-oxoisovalerate dehydrogenase E1 component subunit alpha: HP15_61, HP15_1634; 2-oxoisovalerate dehydrogenase E1 component subunit beta: HP15_63, HP15_1633.
- Enzyme N6-(S-propyldihydrolipoyl)lysine => Enzyme N6-(dihydrolipoyl)lysine + Propanoyl-CoA. Propanoyl-CoA + Enzyme N6-(dihydrolipoyl)lysine <=> CoA + Enzyme N6-(S-propyldihydrolipoyl)lysine (R10998, EC 2.3.1.168). Catalysed by 2-oxoisovalerate dehydrogenase E2 component (dihydrolipoyl transacylase): HP15_64, HP15_1631.
- Enzyme N6-(dihydrolipoyl)lysine => Enzyme N6-(lipoyl)lysine. Enzyme N6-(dihydrolipoyl)lysine + NAD+ <=> Enzyme N6-(lipoyl)lysine + NADH + H+ (R07618, EC 1.8.1.4). Catalysed by dihydrolipoyl dehydrogenase: lpdG (HP15_65), HP15_1657, lpdG (HP15_1523), HP15_3255.
- Propanoate <=> Propanoyl phosphate. ATP + Propanoate <=> ADP + Propanoyl phosphate (R01353, EC 2.7.2.1). Catalysed by acetate kinase: HP15_1499.
- Propenoyl-CoA => Propanoyl-CoA. Propanoyl-CoA + NADP+ <=> Propenoyl-CoA + NADPH + H+ (R00919, EC 1.3.1.-). Catalysed by acrylyl-CoA reductase (NADPH): HP15_3142, HP15_1797.
- beta-Alanine <=> 3-Oxopropanoate. beta-Alanine + 2-Oxoglutarate <=> 3-Oxopropanoate + L-Glutamate (R00908, EC 2.6.1.19). Catalysed by 4-aminobutyrate aminotransferase / (S)-3-amino-2-methylpropionate transaminase / 5-aminovalerate transaminase: gabT (HP15_3708).
- Acetyl-CoA => Malonyl-CoA. ATP + Acetyl-CoA + HCO3- <=> ADP + Orthophosphate + Malonyl-CoA (R00742, EC 6.4.1.2). Catalysed by acetyl-CoA carboxylase, biotin carboxylase subunit: HP15_3222; acetyl-CoA carboxylase carboxyl transferase subunit alpha: accA (HP15_1270); acetyl-CoA carboxylase carboxyl transferase subunit beta: HP15_1825; acetyl-CoA carboxylase biotin carboxyl carrier protein: HP15_3221.
- (S)-Methylmalonate semialdehyde => Propanoyl-CoA. (S)-Methylmalonate semialdehyde + CoA + NAD+ <=> Propanoyl-CoA + CO2 + NADH + H+ (R00935, EC 1.2.1.27). Catalysed by malonate-semialdehyde dehydrogenase (acetylating) / methylmalonate-semialdehyde dehydrogenase: aldH6A1, HP15_2655.
- Succinate <=> Succinyl-CoA. ATP + Succinate + CoA <=> ADP + Orthophosphate + Succinyl-CoA (R00405, EC 6.2.1.5). Catalysed by succinyl-CoA synthetase alpha subunit: HP15_1525; succinyl-CoA synthetase beta subunit: HP15_1524.
- 2-Hydroxybutanoic acid <=> 2-Oxobutanoate. 2-Hydroxybutanoic acid + NAD+ <=> 2-Oxobutanoate + NADH + H+ (R01000, EC 1.1.1.27). Catalysed by L-lactate dehydrogenase: HP15_2710.
- Glycerone phosphate => Methylglyoxal. Glycerone phosphate <=> Methylglyoxal + Orthophosphate (R01016, EC 4.2.3.3). Catalysed by methylglyoxal synthase: mgsA (HP15_3451).

This pathway is Propanoate metabolism - Marinobacter adhaerens.
KEGG pathway mad00640
Class: Metabolism > Carbohydrate metabolism

## Modules complete in this genome
- Methylcitrate cycle (M00982)
